EMBL GEMs Chitinophaga niabensis DSM 24787: Oxidative Phosphorylation
Organism: Chitinophaga niabensis DSM 24787
20 reactions and 36 genes.
The model file names no subsystems; reactions are grouped by the subsystem or pathway that their identifiers have in BiGG, VMH, KEGG or MetaCyc, so a group may be only a fragment of its pathway.

1. Glucose dehydrogenase (ubiquinone-8 as acceptor)
   Ubiquinone-8 [cytosol] + D-Glucose [extracellular space] + H2O [extracellular space] => Ubiquinol-8 [cytosol] + D-Gluconate [extracellular space] + H+ [extracellular space]
   Genes: WP_074238655.1

2. Glucose dehydrogenase (ubiquinone-8 as acceptor) (periplasm)
   Ubiquinone-8 [cytosol] + D-Glucose [periplasm] + H2O [periplasm] => Ubiquinol-8 [cytosol] + D-Gluconate [periplasm] + H+ [periplasm]
   Genes: WP_074237616.1 or WP_074238372.1 or WP_074238655.1

3. L-Lactate dehydrogenase (ubiquinone), EC 1.1.2.3
   L-Lactate + Ubiquinone-8 => Pyruvate + Ubiquinol-8  (cytosol)
   Genes: WP_074237719.1 or (WP_074238550.1 and WP_074241307.1 and WP_074241409.1)

4. L-Lactate dehydrogenase (menaquinone), EC 1.1.2.3
   L-Lactate + Menaquinone 8 => Menaquinol 8 + Pyruvate  (cytosol)
   Genes: WP_074237719.1 or (WP_074238550.1 and WP_074241307.1 and WP_074241409.1)

5. NADH dehydrogenase (menaquinone-8 & 0 protons)
   H+ + Menaquinone 8 + NADH => Menaquinol 8 + NAD+  (cytosol)
   Genes: WP_074240610.1

6. NADH dehydrogenase (ubiquinone-8 & 3 protons) (periplasm), EC 1.6.5.3
   4 H+ [cytosol] + NADH [cytosol] + Ubiquinone-8 [cytosol] => NAD+ [cytosol] + Ubiquinol-8 [cytosol] + 3 H+ [periplasm]
   Genes: (WP_074238982.1 and WP_074238983.1 and WP_074238984.1 and WP_074238985.1 and WP_074238986.1 and WP_074238987.1 and WP_074238988.1 and WP_074238989.1 and WP_074238990.1 and WP_074238991.1 and WP_074238992.1 and WP_074238994.1 and WP_074238995.1) or (WP_074238982.1 and WP_074238983.1 and WP_074238984.1 and WP_074238985.1 and WP_074238986.1 and WP_074238987.1 and WP_074238988.1 and WP_074238989.1 and WP_074238990.1 and WP_074238991.1 and WP_074238992.1 and WP_074238994.1 and WP_074240343.1)

7. NADH dehydrogenase (menaquinone-8 & 3 protons) (periplasm), EC 1.6.5.3
   4 H+ [cytosol] + Menaquinone 8 [cytosol] + NADH [cytosol] => Menaquinol 8 [cytosol] + NAD+ [cytosol] + 3 H+ [periplasm]
   Genes: WP_074238982.1 and WP_074238983.1 and WP_074238984.1 and WP_074238985.1 and WP_074238986.1 and WP_074238987.1 and WP_074238988.1 and WP_074238989.1 and WP_074238990.1 and WP_074238991.1 and WP_074238992.1 and WP_074238994.1 and WP_074240343.1

8. NADH dehydrogenase (ubiquinone-8 )
   H+ + NADH + Ubiquinone-8 => NAD+ + Ubiquinol-8  (cytosol)
   Genes: WP_074240610.1

9. NADPH Quinone Reductase (Ubiquinone-8)
   H+ + NADPH + Ubiquinone-8 => NADP+ + Ubiquinol-8  (cytosol)
   Genes: WP_074238330.1 or WP_074239391.1

10. NADPH Quinone Reductase (Menaquinone-8)
   H+ + Menaquinone 8 + NADPH => Menaquinol 8 + NADP+  (cytosol)
   Genes: WP_074239391.1

11. NAD transhydrogenase, EC 1.6.1.3
   NAD+ + NADPH => NADH + NADP+  (cytosol)
   Genes: WP_074239729.1 and WP_074239731.1

12. QRr
   H+ + NADPH + Ubiquinone => NADP+ + Ubiquinol  (cytosol)
   Genes: WP_074239375.1

13. NAD(P) transhydrogenase, EC 1.6.1.1
   NADH [cytosol] + NADP+ [cytosol] + 2 H+ [extracellular space] => 2 H+ [cytosol] + NAD+ [cytosol] + NADPH [cytosol]
   Genes: WP_074239729.1 and WP_074239731.1

14. NAD(P) transhydrogenase (periplasm), EC 1.6.1.1
   NADH [cytosol] + NADP+ [cytosol] + 2 H+ [periplasm] => 2 H+ [cytosol] + NAD+ [cytosol] + NADPH [cytosol]
   Genes: WP_074239729.1 and WP_074239731.1

15. Thioredoxin reductase (NADPH), EC 1.8.1.9
   H+ + NADPH + Oxidized thioredoxin => NADP+ + Reduced thioredoxin  (cytosol)
   Genes: WP_074238850.1 or WP_074239470.1 or WP_074240213.1 or WP_074242890.1 or WP_074242975.1 or (WP_074237384.1 and WP_074239470.1) or (WP_074238156.1 and WP_074239470.1) or (WP_074239470.1 and WP_074240213.1) or (WP_074239470.1 and WP_074240481.1) or (WP_074239470.1 and WP_074241665.1) or (WP_074239470.1 and WP_074242975.1)

16. Dimethyl sulfoxide reductase (Demethylmenaquinol 8)
   2-Demethylmenaquinol 8 [cytosol] + Dimethyl sulfoxide [extracellular space] => 2-Demethylmenaquinone 8 [cytosol] + Dimethyl sulfide [extracellular space] + H2O [extracellular space]

17. NADH dehydrogenase (demethylmenaquinone-8 & 3 protons) (periplasm), EC 1.6.5.3
   2-Demethylmenaquinone 8 [cytosol] + 4 H+ [cytosol] + NADH [cytosol] => 2-Demethylmenaquinol 8 [cytosol] + NAD+ [cytosol] + 3 H+ [periplasm]
   Genes: WP_074238982.1 and WP_074238983.1 and WP_074238984.1 and WP_074238985.1 and WP_074238986.1 and WP_074238987.1 and WP_074238988.1 and WP_074238989.1 and WP_074238990.1 and WP_074238991.1 and WP_074238992.1 and WP_074238994.1 and WP_074240343.1

18. Thiosulfate Dehydrogenase Demethylmenaquinol 8  periplasm
   2-Demethylmenaquinol 8 [cytosol] + 2 H+ [periplasm] + Thiosulfate [periplasm] => 2-Demethylmenaquinone 8 [cytosol] + 2 H+ [cytosol] + Hydrogen sulfide [periplasm] + Sulfite [periplasm]

19. NADH dehydrogenase (demethylmenaquinone-8 & 0 protons)
   2-Demethylmenaquinone 8 + H+ + NADH => 2-Demethylmenaquinol 8 + NAD+  (cytosol)
   Genes: WP_074240610.1

20. NADPH Quinone Reductase (2-Demethylmenaquinone-8)
   2-Demethylmenaquinone 8 + H+ + NADPH => 2-Demethylmenaquinol 8 + NADP+  (cytosol)
   Genes: WP_074239391.1

Genes: WP_074238655.1, WP_074237616.1, WP_074238372.1, WP_074237719.1, WP_074238550.1, WP_074241307.1, WP_074241409.1, WP_074240610.1, WP_074238982.1, WP_074238983.1, WP_074238984.1, WP_074238985.1, WP_074238986.1, WP_074238987.1, WP_074238988.1, WP_074238989.1, WP_074238990.1, WP_074238991.1, WP_074238992.1, WP_074238994.1, WP_074238995.1, WP_074240343.1, WP_074238330.1, WP_074239391.1, WP_074239729.1, WP_074239731.1, WP_074239375.1, WP_074238850.1, WP_074239470.1, WP_074240213.1, WP_074242890.1, WP_074242975.1, WP_074237384.1, WP_074238156.1, WP_074240481.1, WP_074241665.1